Pathway: Mismatch repair - Solobacterium moorei
KEGG pathway smoe03430
Organism: Solobacterium moorei (Prokaryotes > Bacteria > other Bacillota > Solobacterium)
Projected from a reference pathway through KEGG orthologs, so not all of it need apply to this organism.
Class: Genetic Information Processing > Replication and repair

DNA mismatch repair (MMR) is a highly conserved biological pathway that plays a key role in maintaining genomic stability. MMR corrects DNA mismatches generated during DNA replication, thereby preventing mutations from becoming permanent in dividing cells. MMR also suppresses homologous recombination and was recently shown to play a role in DNA damage signaling. Defects in MMR are associated with genome-wide instability, predisposition to certain types of cancer including HNPCC, resistance to certain chemotherapeutic agents, and abnormalities in meiosis and sterility in mammalian systems. The Escherichia coli MMR pathway has been extensively studied and is well characterized. In E. coli, the mismatch-activated MutS-MutL-ATP complex licenses MutH to incise the nearest unmethylated GATC sequence. UvrD and an exonuclease generate a gap. This gap is filled by pol III and DNA ligase. The GATC sites are then methylated by Dam. Several human MMR proteins have been identified based on their homology to E. coli MMR proteins. These include human homologs of MutS and MutL. Although E. coli MutS and MutL proteins are homodimers, human MutS and MutL homologs are heterodimers. The role of hemimethylated dGATC sites as a signal for strand discrimination is not conserved from E. coli to human. Human MMR is presumed to be nick-directed in vivo, and is thought to discriminate daughter and template strands using a strand-specific nick.

Genes:
- mutS (RGT18_00490): DNA mismatch repair protein MutS [K03555]
- RGT18_12350: endonuclease MutS2 [K07456]
- mutL (RGT18_24790): DNA mismatch repair endonuclease MutL [K03572]
- pcrA (RGT18_06030): DNA helicase PcrA [K03657; EC 5.6.2.4]
- xseA (RGT18_14150): exodeoxyribonuclease VII large subunit [K03601; EC 3.1.11.6]
- RGT18_14140: hypothetical protein [K03602; EC 3.1.11.6]
- RGT18_14710: hypothetical protein [K07462; EC 3.1.-.-]
- ssb_1 (RGT18_02810): single-stranded DNA-binding protein [K03111]
- ssb_2 (RGT18_05380): single-stranded DNA-binding protein [K03111]
- RGT18_07880: hypothetical protein [K03111]
- ssb_3 (RGT18_17470): single-stranded DNA-binding protein [K03111]
- ssb_4 (RGT18_21070): single-stranded DNA-binding protein [K03111]
- RGT18_23310: hypothetical protein [K03111]
- dnaE (RGT18_11890): DNA polymerase III subunit alpha [K02337; EC 2.7.7.7]
- RGT18_12560: DNA polymerase III subunit alpha [K03763; EC 2.7.7.7]
- dnaN (RGT18_00020): DNA polymerase III subunit beta [K02338; EC 2.7.7.7]
- dnaX (RGT18_00120): DNA polymerase III subunit gamma/tau [K02343; EC 2.7.7.7]
- RGT18_13710: hypothetical protein [K02340; EC 2.7.7.7]
- holB (RGT18_25550): DNA polymerase III subunit delta' [K02341; EC 2.7.7.7]
- RGT18_19960: hypothetical protein [K02342; EC 2.7.7.7]
- ligA (RGT18_06040): NAD-dependent DNA ligase LigA [K01972; EC 6.5.1.2]
- RGT18_08770: DNA adenine methylase [K06223; EC 2.1.1.72]
